ADP-L-glycero-beta-D-manno-heptose biosynthesis in Neisseria arctica

Class: Nucleotide-sugar biosynthesis. Proteins placed by automatic annotation (unreviewed entries).

Sub-pathway: ADP-L-glycero-beta-D-manno-heptose from D-glycero-beta-D-manno-heptose 7-phosphate
Step 4 of 4: ADP-glyceromanno-heptose 6-epimerase (EC 5.1.3.20). Genes: hldD (PL75_01360, A0A0J0YU49)
  ADP-D-glycero-beta-D-manno-heptose = ADP-L-glycero-beta-D-manno-heptose [RHEA:17577]
